DTTP biosynthesis in Saccharopolyspora spinosa

Class: Pyrimidine metabolism. Proteins placed by automatic annotation (unreviewed entries).

Member: thymidylate synthase (FAD) (EC 2.1.1.148). Genes: thyX (A8926_7633, A0A2N3Y984)
  dUMP + (6R)-5,10-methylene-5,6,7,8-tetrahydrofolate + NADPH + H(+) = dTMP + (6S)-5,6,7,8-tetrahydrofolate + NADP(+) [RHEA:29043]
